# Multi-process regulation > pyrophosphate homeostasis > proton-translocating pyrophosphatase (VHP1)

Organism: Arabidopsis thaliana
Source: MapMan bin assignment (PLAZA 5.0)

Genes assigned to this bin (1):
- AVP1 (Inorganic H pyrophosphatase family protein)

Identifier: 27.6.3
Parent bin: Multi-process regulation > pyrophosphate homeostasis
